Pathway: Oxidative phosphorylation - Epinephelus fuscoguttatus (brown-marbled grouper)
KEGG pathway efo00190
Organism: Epinephelus fuscoguttatus (brown-marbled grouper) (Eukaryotes > Animals > Fishes > other Teleostei)
The steps and any description are KEGG's general ones. This genome's genes are matched to them by orthology.
Class: Metabolism > Energy metabolism

[Reactions]
- Succinate + Quinone => Fumarate + Hydroquinone. Quinone + Succinate <=> Hydroquinone + Fumarate (R02164, EC 1.3.5.1). Catalysed by succinate dehydrogenase (ubiquinone) flavoprotein subunit: sdha (125893053); succinate dehydrogenase (ubiquinone) iron-sulfur subunit: 125892246, sdhb (125892270); succinate dehydrogenase (ubiquinone) cytochrome b560 subunit: sdhc (125901989); succinate dehydrogenase (ubiquinone) membrane anchor subunit: 125888269.
- Ubiquinone + NADH + H+ => Ubiquinol + NAD+. Ubiquinone + NADH + H+ + 4 H+ <=> Ubiquinol + NAD+ + 4 H+ (R11945, EC 7.1.1.2). Catalysed by NADH-ubiquinone oxidoreductase chain 1: ND1 (14412340); NADH-ubiquinone oxidoreductase chain 2: ND2 (14412328); NADH-ubiquinone oxidoreductase chain 3: ND3 (14412334); NADH-ubiquinone oxidoreductase chain 4: ND4 (14412336); NADH-ubiquinone oxidoreductase chain 4L: ND4L (14412335); NADH-ubiquinone oxidoreductase chain 5: ND5 (14412337); NADH-ubiquinone oxidoreductase chain 6: ND6 (14412338); NADH dehydrogenase (ubiquinone) Fe-S protein 1: 125899440; NADH dehydrogenase (ubiquinone) Fe-S protein 2: ndufs2 (125883628); NADH dehydrogenase (ubiquinone) Fe-S protein 3: ndufs3 (125905480); NADH dehydrogenase (ubiquinone) Fe-S protein 7: ndufs7 (125896271); NADH dehydrogenase (ubiquinone) Fe-S protein 8: ndufs8a (125885183), ndufs8b (125894937); NADH dehydrogenase (ubiquinone) flavoprotein 1: 125893242, ndufv1 (125904693); NADH dehydrogenase (ubiquinone) flavoprotein 2: ndufv2 (125901949).
- Ubiquinone + Succinate <=> Ubiquinol + Fumarate (R13223, EC 1.3.5.1). Catalysed by succinate dehydrogenase (ubiquinone) flavoprotein subunit: sdha; succinate dehydrogenase (ubiquinone) iron-sulfur subunit: 125892246, sdhb.

[Other genes on the map]
- CYTB (14412339): ubiquinol-cytochrome c reductase cytochrome b subunit [K00412]
- cyc1 (125897108): ubiquinol-cytochrome c reductase cytochrome c1 subunit [K00413]
- uqcrc1 (125893668): ubiquinol-cytochrome c reductase core subunit 1 [K00414]
- uqcrc2b (125880799): cytochrome b-c1 complex subunit 2, mitochondrial isoform X1 [K00415]
- uqcrh (125896091): cytochrome b-c1 complex subunit 6, mitochondrial [K00416]
- uqcrb (125904998): ubiquinol-cytochrome c reductase subunit 7 [K00417]
- uqcrq (125894313): ubiquinol-cytochrome c reductase subunit 8 [K00418]
- uqcr10 (125906027): ubiquinol-cytochrome c reductase subunit 9 [K00419]
- ppa1a (125881247): inorganic pyrophosphatase [K01507; EC 3.6.1.1]
- ppa2 (125886219): inorganic pyrophosphatase [K01507; EC 3.6.1.1]
- ppa1b (125903119): inorganic pyrophosphatase [K01507; EC 3.6.1.1]
- 125892646: H+/K+-exchanging ATPase subunit alpha [K01542; EC 7.2.2.19]
- 125903207: H+/K+-exchanging ATPase subunit beta [K01543; EC 7.2.2.19]
- ATP8 (14412331): F-type H+-transporting ATPase subunit 8 [K02125]
- ATP6 (14412332): F-type H+-transporting ATPase subunit a [K02126]
- atp5pb (125891582): F-type H+-transporting ATPase subunit b [K02127]
- atp5mc1 (125879805): F-type H+-transporting ATPase subunit c [K02128]
- atp5mc3a (125899950): F-type H+-transporting ATPase subunit c [K02128]
- 125902253: F-type H+-transporting ATPase subunit c [K02128]
- 125891003: F-type H+-transporting ATPase subunit e [K02129]
- atp5mf (125879250): F-type H+-transporting ATPase subunit f [K02130]
- atp5pf (125884912): F-type H+-transporting ATPase subunit 6 [K02131]
- 125890987: F-type H+-transporting ATPase subunit alpha [K02132]
- atp5f1a (125906035): F-type H+-transporting ATPase subunit alpha [K02132]
- atp5f1b (125885142): F-type H+-transporting ATPase subunit beta [K02133; EC 7.1.2.2]
- atp5f1d (125895252): F-type H+-transporting ATPase subunit delta [K02134]
- atp5f1e (125891964): F-type H+-transporting ATPase subunit epsilon [K02135]
- atp5f1c (125883110): F-type H+-transporting ATPase subunit gamma [K02136]
- atp5po (125895059): F-type H+-transporting ATPase subunit O [K02137]
- atp5pd (125886260): F-type H+-transporting ATPase subunit d [K02138]
- atp5mg (125898243): F-type H+-transporting ATPase subunit g [K02140]
- 125902168: F-type H+-transporting ATPase subunit g [K02140]
- atp6v1h (125901879): V-type H+-transporting ATPase subunit H [K02144]
- atp6v1ab (125881660): V-type H+-transporting ATPase subunit A [K02145; EC 7.1.2.2]
- 125898719: V-type H+-transporting ATPase subunit A [K02145; EC 7.1.2.2]
- 125901689: V-type H+-transporting ATPase subunit d [K02146]
- atp6v0d1 (125901814): V-type H+-transporting ATPase subunit d [K02146]
- atp6v1b2a (125903979): V-type H+-transporting ATPase subunit B [K02147]
- atp6v1b2b (125905691): V-type H+-transporting ATPase subunit B [K02147]
- atp6v1c1a (125893503): V-type H+-transporting ATPase subunit C [K02148]
- atp6v1c2 (125901286): V-type H+-transporting ATPase subunit C [K02148]
- atp6v1c1b (125905078): V-type H+-transporting ATPase subunit C [K02148]
- atp6v1d (125897449): V-type H+-transporting ATPase subunit D [K02149]
- atp6v1e1b (125882550): V-type H+-transporting ATPase subunit E [K02150]
- atp6v1e1a (125887003): V-type H+-transporting ATPase subunit E [K02150]
- atp6v1f (125883083): V-type H+-transporting ATPase subunit F [K02151]
- atp6v1g1 (125906319): V-type H+-transporting ATPase subunit G [K02152]
- atp6v0e2 (125886077): V-type H+-transporting ATPase subunit e [K02153]
- atp6v0e1 (125894903): V-type H+-transporting ATPase subunit e [K02153]
- atp6v0a1a (125879352): V-type H+-transporting ATPase subunit a [K02154]
- atp6v0a1b (125880989): V-type H+-transporting ATPase subunit a [K02154]
- atp6v0a2b (125889850): V-type H+-transporting ATPase subunit a [K02154]
- tcirg1b (125894544): V-type H+-transporting ATPase subunit a [K02154]
- atp6v0a2a (125906118): V-type H+-transporting ATPase subunit a [K02154]
- atp6v0ca (125879856): V-type H+-transporting ATPase 16kDa proteolipid subunit [K02155]
- atp6v0cb (125880521): V-type H+-transporting ATPase 16kDa proteolipid subunit [K02155]
- COX1 (14412329): cytochrome c oxidase subunit 1 [K02256; EC 7.1.1.9]
- cox10 (125880567): heme o synthase [K02257; EC 2.5.1.141]
- cox11 (125880403): cytochrome c oxidase assembly protein subunit 11 [K02258]
- cox15 (125904077): heme a synthase [K02259; EC 1.17.99.9]
- 125900221: cytochrome c oxidase assembly protein subunit 17 [K02260]
- COX2 (14412330): cytochrome c oxidase subunit 2 [K02261]
- COX3 (14412333): cytochrome c oxidase subunit 3 [K02262]
- 125878961: cytochrome c oxidase subunit 6A, mitochondrial [K02266]
- 125905066: cytochrome c oxidase subunit 6B1-like [K02267]
- 125895862: cytochrome c oxidase subunit 6c [K02268]
- 125898902: cytochrome c oxidase subunit 7b [K02271]
- 125890193: cytochrome c oxidase subunit 7c [K02272]
- 125887580: cytochrome c oxidase subunit 8 [K02273]
- si:dkey-85n7.8 (125896621): cytochrome c oxidase subunit 8 [K02273]
- 125901001: cytochrome c oxidase subunit 8 [K02273]
- atp6v0b (125902166): V-type H+-transporting ATPase 21kDa proteolipid subunit [K03661]
- atp6ap1a (125891219): V-type H+-transporting ATPase S1 subunit [K03662]
- 125891846: V-type H+-transporting ATPase S1 subunit [K03662]
- ndufs4 (125889799): NADH dehydrogenase (ubiquinone) Fe-S protein 4 [K03937]
- ndufs5 (125905101): NADH dehydrogenase (ubiquinone) Fe-S protein 5 [K03938]
- ndufs6 (125904631): NADH dehydrogenase (ubiquinone) Fe-S protein 6 [K03939]
- ndufv3 (125900076): NADH dehydrogenase (ubiquinone) flavoprotein 3 [K03944]
- ndufa1 (125894604): NADH dehydrogenase (ubiquinone) 1 alpha subcomplex subunit 1 [K03945]
- ndufa2 (125899051): NADH dehydrogenase (ubiquinone) 1 alpha subcomplex subunit 2 [K03946]
- ndufa3 (125892555): NADH dehydrogenase (ubiquinone) 1 alpha subcomplex subunit 3 [K03947]
- coxfa4a (125880026): NADH dehydrogenase (ubiquinone) 1 alpha subcomplex subunit 4 [K03948]
- coxfa4b (125881212): NADH dehydrogenase (ubiquinone) 1 alpha subcomplex subunit 4 [K03948]
- ndufa4l2a (125891963): NADH dehydrogenase (ubiquinone) 1 alpha subcomplex subunit 4 [K03948]
- 125897143: NADH dehydrogenase (ubiquinone) 1 alpha subcomplex subunit 4 [K03948]
- ndufa5 (125883033): NADH dehydrogenase (ubiquinone) 1 alpha subcomplex subunit 5 [K03949]
- ndufa6 (125879931): NADH dehydrogenase (ubiquinone) 1 alpha subcomplex subunit 6 [K03950]
- ndufa7 (125895679): NADH dehydrogenase (ubiquinone) 1 alpha subcomplex subunit 7 [K03951]
- ndufa8 (125906235): NADH dehydrogenase (ubiquinone) 1 alpha subcomplex subunit 8 [K03952]
- ndufa9a (125888036): NADH dehydrogenase (ubiquinone) 1 alpha subcomplex subunit 9 [K03953]
- ndufa10 (125900208): NADH dehydrogenase (ubiquinone) 1 alpha subcomplex subunit 10 [K03954]
- ndufab1b (125878792): NADH dehydrogenase (ubiquinone) 1 alpha/beta subcomplex 1, acyl-carrier protein [K03955]
- ndufa11 (125896072): NADH dehydrogenase (ubiquinone) 1 alpha subcomplex subunit 11 [K03956]
- 125897226: NADH dehydrogenase (ubiquinone) 1 beta subcomplex subunit 1 [K03957]
- ndufb2 (125882686): NADH dehydrogenase (ubiquinone) 1 beta subcomplex subunit 2 [K03958]
- ndufb3 (125902060): NADH dehydrogenase (ubiquinone) 1 beta subcomplex subunit 3 [K03959]
- ndufb4 (125881587): NADH dehydrogenase (ubiquinone) 1 beta subcomplex subunit 4 [K03960]
- ndufb5 (125896378): NADH dehydrogenase (ubiquinone) 1 beta subcomplex subunit 5 [K03961]
- ndufb6 (125885617): NADH dehydrogenase (ubiquinone) 1 beta subcomplex subunit 6 [K03962]
- ndufb7 (125885561): NADH dehydrogenase (ubiquinone) 1 beta subcomplex subunit 7 [K03963]
- ndufb8 (125880550): NADH dehydrogenase (ubiquinone) 1 beta subcomplex subunit 8 [K03964]
- ndufb9 (125904326): NADH dehydrogenase (ubiquinone) 1 beta subcomplex subunit 9 [K03965]
- ndufb10 (125880162): NADH dehydrogenase (ubiquinone) 1 beta subcomplex subunit 10 [K03966]
- ndufc1 (125894713): NADH dehydrogenase (ubiquinone) 1 subunit C1 [K03967]
- ndufc2 (125888667): NADH dehydrogenase (ubiquinone) 1 subunit C2 [K03968]
- 125900140: cytochrome c [K08738]
- 125903408: cytochrome c [K08738]
- 125905164: cytochrome c [K08738]
- ndufb11 (125892060): NADH dehydrogenase (ubiquinone) 1 beta subcomplex subunit 11 [K11351]
- ndufa12 (125882926): NADH dehydrogenase (ubiquinone) 1 alpha subcomplex subunit 12 [K11352]
- ndufa13 (125902415): NADH dehydrogenase (ubiquinone) 1 alpha subcomplex subunit 13 [K11353]
- 125881152: phospholysine phosphohistidine inorganic pyrophosphate phosphatase [K11725; EC 3.6.1.1, 3.1.3.-]

[Modules complete in this genome]
- NADH:ubiquinone oxidoreductase, mitochondria (M00142)
- NADH dehydrogenase (ubiquinone) Fe-S protein/flavoprotein complex, mitochondria (M00143)
- NADH dehydrogenase (ubiquinone) 1 alpha subcomplex (M00146)
- NADH dehydrogenase (ubiquinone) 1 beta subcomplex (M00147)
- Succinate dehydrogenase (ubiquinone) (M00148)
- Cytochrome bc1 complex respiratory unit (M00151)
- F-type ATPase, eukaryotes (M00158)
- V-type ATPase, eukaryotes (M00160)
